# Lj1g3v3078240 targets

Organism: Lotus japonicus
Source: PlantRegMap
Method: promoter scan with the factor's binding motif, no further support

Genes with the motif in their promoter (1126):
Lj4g3v0484860, Lj5g3v0876130, Lj1g3v0385410, Lj1g3v4289010, Lj0g3v0023259, Lj4g3v0153790, Lj3g3v1527830, Lj3g3v3513520, Lj0g3v0148389, Lj6g3v0896520, Lj2g3v1648060, Lj0g3v0023139, Lj0g3v0180929, Lj6g3v0777540, Lj1g3v0364150, Lj5g3v0931420, Lj3g3v3376290, Lj4g3v0462510, Lj4g3v0770900, Lj1g3v0318190, Lj0g3v0046809, Lj0g3v0044039, Lj3g3v3752230, Lj3g3v1993740, Lj1g3v2809440,
Lj6g3v1216250, Lj0g3v0196209, Lj5g3v0769390, Lj4g3v2917540, Lj4g3v0506900, Lj4g3v2786840, Lj1g3v4695510, Lj0g3v0007759, Lj0g3v0214889, Lj0g3v0288059, Lj0g3v0118729, Lj3g3v3613660, Lj4g3v2265220, Lj6g3v1088750, Lj1g3v3964720, Lj3g3v3154020, Lj6g3v1028680, Lj0g3v0024809, Lj0g3v0065809, Lj5g3v0963200, Lj1g3v4578980, Lj0g3v0239519, Lj3g3v0850570, Lj2g3v1168730, Lj0g3v0179799,
Lj4g3v2858510, Lj0g3v0110919, Lj0g3v0229449, Lj0g3v0187409, Lj1g3v0604930, Lj0g3v0158819, Lj0g3v0169889, Lj5g3v1774990, Lj0g3v0023509, Lj5g3v0630310, Lj3g3v1820600, Lj0g3v0002489, Lj1g3v2941810, Lj4g3v1334820, Lj0g3v0236199, Lj1g3v2953720, Lj1g3v4226830, Lj1g3v3466000, Lj0g3v0242079, Lj6g3v0521740, Lj5g3v1681400, Lj3g3v0665860, Lj3g3v0718350, Lj1g3v4808790, Lj6g3v1078260,
Lj4g3v2192550, Lj1g3v0246850, Lj0g3v0273769, Lj0g3v0095469, Lj0g3v0140019, Lj4g3v2826850, Lj0g3v0238339, Lj0g3v0225119, Lj5g3v0931500, Lj3g3v2906200, Lj1g3v3020960, Lj1g3v4047340, Lj3g3v2247030, Lj0g3v0238319, Lj2g3v0690080, Lj0g3v0225079, Lj0g3v0073499, Lj4g3v3002420, Lj4g3v2215230, Lj1g3v4765230, Lj6g3v1693510, Lj0g3v0253919, Lj1g3v0411260, Lj1g3v2580800, Lj4g3v2576100,
Lj3g3v1855830, Lj0g3v0045029, Lj1g3v1222430, Lj0g3v0081159, Lj0g3v0157029, Lj4g3v0962290, Lj0g3v0266009, Lj0g3v0214099, Lj0g3v0173809, Lj1g3v5060950, Lj0g3v0023159, Lj6g3v1055560, Lj1g3v1932600, Lj4g3v0855380, Lj0g3v0277589, Lj0g3v0175129, Lj2g3v0911650, Lj6g3v1753280, Lj5g3v1003290, Lj3g3v3513470, Lj4g3v2180360, Lj2g3v2002380, Lj0g3v0195599, Lj4g3v0484170, Lj6g3v0085430,
Lj0g3v0105149, Lj0g3v0207969, Lj0g3v0237399, Lj4g3v0643920, Lj0g3v0042019, Lj6g3v1093320, Lj6g3v0521750, Lj3g3v1760540, Lj6g3v1513530, Lj0g3v0113959, Lj1g3v4916370, Lj4g3v1327580, Lj2g3v0727510, Lj1g3v3556870, Lj2g3v1106450, Lj1g3v2980340, Lj6g3v0779790, Lj1g3v0414990, Lj3g3v2315490, Lj3g3v2693440, Lj0g3v0104399, Lj2g3v1105240, Lj1g3v3477160, Lj1g3v1786180, Lj3g3v2483050,
Lj5g3v1500440, Lj5g3v0614790, Lj4g3v2827910, Lj6g3v2287380, Lj1g3v3368880, Lj1g3v2626250, Lj0g3v0032599, Lj0g3v0042039, Lj0g3v0137129, Lj6g3v1077260, Lj2g3v2365750, Lj6g3v1065670, Lj6g3v1078070, Lj5g3v2258390, Lj0g3v0050649, Lj0g3v0153279, Lj0g3v0166039, Lj0g3v0258609, Lj5g3v1014940, Lj2g3v1349380, Lj3g3v0370530, Lj5g3v0614450, Lj3g3v1114690, Lj0g3v0078509, Lj1g3v0112960,
Lj3g3v1729070, Lj2g3v0632660, Lj0g3v0035679, Lj1g3v4955370, Lj4g3v1334730, Lj0g3v0185879, Lj0g3v0280289, Lj6g3v1984460, Lj2g3v3222880, Lj0g3v0080339, Lj0g3v0078519, Lj1g3v4069350, Lj6g3v1752920, Lj1g3v0775670, Lj0g3v0140719, Lj0g3v0059259, Lj2g3v0764320, Lj0g3v0125019, Lj4g3v3114600, Lj0g3v0113019, Lj4g3v0269750, Lj0g3v0049959, Lj0g3v0189839, Lj4g3v1561590, Lj4g3v2265230,
Lj0g3v0203369, Lj6g3v1093710, Lj3g3v3338170, Lj1g3v2611560, Lj6g3v0437370, Lj4g3v0353440, Lj5g3v0839870, Lj4g3v0683970, Lj2g3v1058170, Lj5g3v0963180, Lj1g3v3608380, Lj3g3v1149130, Lj3g3v1820590, Lj1g3v3182470, Lj3g3v2721470, Lj0g3v0218169, Lj0g3v0239389, Lj5g3v1533320, Lj0g3v0109529, Lj4g3v0680900, Lj4g3v0523510, Lj2g3v1659250, Lj5g3v1889510, Lj0g3v0013299, Lj2g3v1002590,
Lj0g3v0098359, Lj3g3v2315510, Lj0g3v0230139, Lj3g3v0718750, Lj2g3v0824670, Lj0g3v0246579, Lj5g3v1889520, Lj4g3v3060300, Lj1g3v3330010, Lj0g3v0161369, Lj6g3v1752900, Lj4g3v0120310, Lj1g3v1222550, Lj0g3v0185889, Lj4g3v0451210, Lj0g3v0020899, Lj0g3v0106889, Lj0g3v0105159, Lj0g3v0194429, Lj3g3v2809620, Lj5g3v0875550, Lj3g3v2027130, Lj6g3v0072110, Lj0g3v0096529, Lj1g3v0605030,
Lj2g3v1197770, Lj3g3v1800400, Lj0g3v0288079, Lj0g3v0160609, Lj5g3v0975620, Lj0g3v0159679, Lj1g3v4669300, Lj3g3v0966310, Lj6g3v2257820, Lj1g3v0984240, Lj4g3v3002280, Lj0g3v0013539, Lj1g3v4765140, Lj1g3v2536080, Lj0g3v0265349, Lj0g3v0153849, Lj4g3v0484870, Lj4g3v0451110, Lj0g3v0127779, Lj3g3v1101600, Lj0g3v0258829, Lj0g3v0000329, Lj1g3v0547900, Lj5g3v0510940, Lj1g3v2626060,
Lj0g3v0134479, Lj6g3v1382390, Lj5g3v0817600, Lj2g3v1437140, Lj0g3v0177809, Lj6g3v2287360, Lj0g3v0166979, Lj0g3v0217739, Lj3g3v1652360, Lj5g3v2147200, Lj4g3v1632020, Lj1g3v3979360, Lj2g3v1549710, Lj2g3v1252720, Lj0g3v0043429, Lj2g3v1069100, Lj1g3v4578970, Lj0g3v0126199, Lj5g3v0265880, Lj0g3v0099209, Lj1g3v2392240, Lj0g3v0249629, Lj3g3v3689940, Lj5g3v0839860, Lj2g3v1964050,
Lj5g3v1262950, Lj1g3v0415480, Lj1g3v1382040, Lj0g3v0078799, Lj1g3v3354480, Lj0g3v0202279, Lj0g3v0262059, Lj5g3v2166100, Lj6g3v0920680, Lj0g3v0176529, Lj0g3v0261949, Lj4g3v1329130, Lj1g3v2611420, Lj0g3v0275349, Lj4g3v1286180, Lj2g3v2794550, Lj2g3v1659260, Lj5g3v0841370, Lj1g3v1222560, Lj1g3v5062610, Lj1g3v0411270, Lj3g3v3360880, Lj0g3v0173749, Lj5g3v0466030, Lj0g3v0080919,
Lj0g3v0037509, Lj2g3v1828840, Lj4g3v0462500, Lj5g3v0706520, Lj0g3v0088119, Lj0g3v0112409, Lj0g3v0141249, Lj5g3v1533310, Lj0g3v0261929, Lj0g3v0137329, Lj4g3v3113250, Lj4g3v1800250, Lj1g3v1316910, Lj4g3v0473750, Lj5g3v1131920, Lj0g3v0158809, Lj3g3v1602810, Lj0g3v0243359, Lj4g3v2785830, Lj4g3v0805600, Lj0g3v0044119, Lj2g3v0156970, Lj0g3v0098439, Lj3g3v1821840, Lj1g3v4820020,
Lj2g3v0621340, Lj0g3v0189749, Lj4g3v2139160, Lj3g3v0966540, Lj6g3v0575010, Lj4g3v0450120, Lj0g3v0102039, Lj6g3v0776100, Lj0g3v0249119, Lj1g3v1787670, Lj4g3v1154410, Lj1g3v0268550, Lj2g3v0000320, Lj2g3v0301200, Lj2g3v0777240, Lj0g3v0015129, Lj5g3v1118330, Lj6g3v2017490, Lj5g3v0942000, Lj0g3v0141139, Lj0g3v0199229, Lj0g3v0187229, Lj3g3v0821250, Lj2g3v0146650, Lj2g3v0636770,
Lj4g3v0189990, Lj1g3v3716950, Lj1g3v0786170, Lj0g3v0152859, Lj1g3v0264250, Lj3g3v0548490, Lj0g3v0131799, Lj5g3v0976260, Lj3g3v1834170, Lj2g3v3319300, Lj5g3v0067720, Lj1g3v2939610, Lj2g3v2124910, Lj4g3v0643910, Lj2g3v2001480, Lj0g3v0163369, Lj0g3v0119679, Lj4g3v2000910, Lj6g3v1382370, Lj0g3v0254299, Lj4g3v3114610, Lj1g3v2268380, Lj3g3v0428950, Lj0g3v0178959, Lj4g3v0912450,
Lj4g3v2846260, Lj2g3v1659660, Lj1g3v4575230, Lj0g3v0102069, Lj6g3v1371800, Lj2g3v1560830, Lj4g3v1399890, Lj0g3v0283489, Lj5g3v2027210, Lj5g3v0659470, Lj0g3v0009779, Lj6g3v0777240, Lj0g3v0187639, Lj2g3v1659650, Lj1g3v3570260, Lj3g3v0966090, Lj0g3v0073459, Lj6g3v0927320, Lj0g3v0105659, Lj5g3v0626870, Lj1g3v0411370, Lj0g3v0216349, Lj1g3v0948530, Lj0g3v0034079, Lj0g3v0170759,
Lj3g3v1507330, Lj1g3v4931680, Lj5g3v1498100, Lj0g3v0191619, Lj2g3v0777040, Lj4g3v0336100, Lj1g3v4955450, Lj0g3v0101469, Lj0g3v0032829, Lj4g3v0136680, Lj0g3v0114289, Lj1g3v4885920, Lj1g3v1548710, Lj1g3v1060480, Lj1g3v3642090, Lj0g3v0171049, Lj3g3v0002110, Lj0g3v0032329, Lj6g3v0896440, Lj1g3v4069360, Lj0g3v0152119, Lj1g3v0128870, Lj3g3v1953350, Lj3g3v2225730, Lj0g3v0245059,
Lj0g3v0187209, Lj4g3v2800440, Lj0g3v0119219, Lj0g3v0225099, Lj1g3v1061510, Lj0g3v0017449, Lj5g3v0962360, Lj0g3v0150239, Lj0g3v0085529, Lj0g3v0036249, Lj1g3v3704970, Lj5g3v0108700, Lj2g3v0907510, Lj5g3v1598520, Lj5g3v0670570, Lj0g3v0202379.2, Lj1g3v0268890, Lj2g3v0694720, Lj5g3v1015760, Lj2g3v1968430, Lj1g3v0426640, Lj0g3v0039779, Lj6g3v2218370, Lj5g3v1004350, Lj0g3v0037949,
Lj1g3v0084960, Lj4g3v0496500, Lj1g3v3870650, Lj3g3v2769410, Lj1g3v4565030, Lj1g3v3964730, Lj0g3v0005799, Lj0g3v0259739, Lj0g3v0260539, Lj0g3v0228509, Lj0g3v0140979.5, Lj0g3v0210359, Lj1g3v0264240, Lj1g3v1526260, Lj4g3v0409530, Lj1g3v2580630, Lj4g3v0216710, Lj4g3v1287320, Lj5g3v0975830, Lj0g3v0024479, Lj4g3v2641060, Lj0g3v0041619, Lj2g3v3188400, Lj0g3v0120709, Lj3g3v1475700,
Lj0g3v0214169, Lj3g3v0428960, Lj0g3v0224719, Lj1g3v0116650, Lj0g3v0246469, Lj0g3v0178279, Lj0g3v0016159, Lj1g3v0128980, Lj0g3v0123339, Lj2g3v2469440, Lj2g3v1644370, Lj0g3v0124809, Lj0g3v0123349, Lj0g3v0276489, Lj3g3v1833060, Lj6g3v1065840, Lj5g3v1548880, Lj5g3v2258220, Lj4g3v0865410, Lj4g3v0153840, Lj0g3v0262539, Lj0g3v0144959, Lj4g3v0805580, Lj6g3v1048870, Lj0g3v0117449,
Lj0g3v0009249, Lj1g3v0293680, Lj5g3v0508090, Lj6g3v1692470, Lj0g3v0270209, Lj5g3v0746840, Lj0g3v0225089, Lj4g3v2093720, Lj3g3v2235770, Lj6g3v0291970, Lj3g3v2517660, Lj5g3v1015340, Lj1g3v1525980, Lj6g3v2287370, Lj3g3v2807950, Lj0g3v0177769, Lj3g3v2908510, Lj4g3v0216650, Lj3g3v3236590, Lj3g3v2887010, Lj0g3v0221359, Lj4g3v1614670, Lj0g3v0204429, Lj2g3v1389150, Lj0g3v0004429,
Lj1g3v0627680, Lj6g3v1946320, Lj3g3v2989270, Lj2g3v3372970, Lj1g3v4447020, Lj6g3v1918190, Lj1g3v2268390, Lj3g3v1339010, Lj1g3v5034570, Lj1g3v0318180, Lj4g3v0999000, Lj2g3v2088360, Lj2g3v1389140, Lj1g3v0180960, Lj0g3v0154249, Lj0g3v0188029, Lj4g3v0679870, Lj5g3v0866910, Lj3g3v1602800, Lj0g3v0194809, Lj5g3v2166110, Lj0g3v0064429, Lj4g3v1202070, Lj1g3v4579420, Lj5g3v0876160,
Lj1g3v0593470, Lj1g3v3964710, Lj2g3v0855310, Lj4g3v1333240, Lj5g3v0845600, Lj0g3v0189739, Lj0g3v0058949, Lj0g3v0020579, Lj4g3v0666960, Lj6g3v1259700, Lj1g3v0268540, Lj5g3v0769370, Lj0g3v0235079, Lj0g3v0255539, Lj3g3v2057520, Lj6g3v0857930, Lj2g3v1549720, Lj5g3v0868430, Lj1g3v0765590, Lj0g3v0149559, Lj2g3v0855300, Lj6g3v1491440, Lj0g3v0170059, Lj1g3v1385380, Lj3g3v1993730,
Lj6g3v1392460, Lj4g3v0668280, Lj0g3v0049609, Lj5g3v0123200, Lj1g3v4696550, Lj3g3v2888610, Lj3g3v2848760, Lj4g3v3115120, Lj4g3v2093710, Lj6g3v0857940, Lj1g3v3329580, Lj1g3v0415350, Lj1g3v2636120, Lj5g3v2259640, Lj1g3v1965160, Lj1g3v3244640, Lj1g3v4777340, Lj0g3v0188129, Lj1g3v2581090, Lj6g3v2045730, Lj3g3v2906250, Lj4g3v1202080, Lj0g3v0009579, Lj0g3v0081769, Lj0g3v0255729,
Lj5g3v0921140, Lj0g3v0146399, Lj2g3v0582820, Lj1g3v5020780, Lj5g3v1796880, Lj0g3v0216339, Lj2g3v0636330, Lj6g3v1078230, Lj4g3v1316230, Lj0g3v0086159, Lj5g3v1530070, Lj3g3v2318310, Lj0g3v0015969, Lj2g3v0635170, Lj0g3v0180969, Lj1g3v1363270, Lj0g3v0187219, Lj0g3v0220499, Lj6g3v0802300, Lj0g3v0233659, Lj0g3v0088489, Lj0g3v0248969, Lj0g3v0257489, Lj4g3v1881390, Lj3g3v0951050,
Lj1g3v4899060, Lj1g3v4862850, Lj0g3v0157039, Lj0g3v0002019, Lj0g3v0276999, Lj1g3v3384670, Lj2g3v2647230, Lj1g3v3328810, Lj0g3v0121749, Lj0g3v0254869, Lj3g3v0965850, Lj5g3v1381570, Lj5g3v0840890, Lj1g3v0003100, Lj3g3v3701240, Lj1g3v4919910, Lj3g3v0966510, Lj0g3v0227229, Lj2g3v0663770, Lj0g3v0021609, Lj1g3v1363400, Lj4g3v0573960, Lj0g3v0042309, Lj3g3v0755020, Lj1g3v4764270,
Lj5g3v2258210, Lj0g3v0037529, Lj1g3v3846950, Lj0g3v0072679, Lj3g3v0127200, Lj0g3v0020239, Lj5g3v2182270, Lj0g3v0099429, Lj0g3v0213409, Lj1g3v1720220, Lj1g3v3329320, Lj1g3v0841410, Lj0g3v0111899, Lj0g3v0220309, Lj0g3v0060639, Lj5g3v2027100, Lj4g3v0473780, Lj2g3v1647690, Lj0g3v0243439, Lj4g3v0073480, Lj0g3v0147039, Lj1g3v1787420, Lj5g3v1264030, Lj2g3v0636020, Lj6g3v0057920,
Lj4g3v3014220, Lj3g3v1101590, Lj2g3v0039120, Lj6g3v0437170, Lj3g3v0612660, Lj3g3v1855690, Lj2g3v1389130, Lj1g3v1078930, Lj2g3v1984210, Lj4g3v2834070, Lj0g3v0097709, Lj1g3v2417660, Lj2g3v0714990, Lj3g3v0338990, Lj0g3v0189699, Lj1g3v3268860, Lj2g3v2365770, Lj0g3v0164729, Lj4g3v1632030, Lj3g3v3486830, Lj0g3v0151849, Lj3g3v1261080, Lj6g3v0896560, Lj5g3v2112290, Lj2g3v1069090,
Lj4g3v1302690, Lj3g3v2385420, Lj3g3v0755110, Lj3g3v2848780, Lj0g3v0169999, Lj3g3v1855600, Lj2g3v0914290, Lj0g3v0240569, Lj5g3v2013690, Lj4g3v1329420, Lj4g3v0423200, Lj2g3v1648070, Lj1g3v4593260, Lj4g3v1083880, Lj2g3v2414560, Lj4g3v0683990, Lj4g3v2369380, Lj0g3v0063539, Lj0g3v0075629, Lj5g3v1999030, Lj5g3v0471390, Lj4g3v0485660, Lj0g3v0248569, Lj4g3v0486320, Lj3g3v2809100,
Lj0g3v0023169, Lj5g3v0670160, Lj3g3v0028570, Lj2g3v1105090, Lj0g3v0132579, Lj2g3v0146580, Lj0g3v0199789, Lj0g3v0189719, Lj0g3v0134489, Lj0g3v0259109, Lj0g3v0187079, Lj4g3v2203580, Lj3g3v2848750, Lj4g3v0153830, Lj2g3v2599940, Lj0g3v0069729, Lj0g3v0185329, Lj0g3v0218849, Lj4g3v0254280, Lj5g3v0085130, Lj5g3v1176780, Lj4g3v1201920, Lj2g3v0824660, Lj1g3v2838150, Lj5g3v0540000,
Lj0g3v0210659, Lj0g3v0120999, Lj2g3v3224130, Lj1g3v2095730, Lj3g3v1943270, Lj0g3v0243119, Lj1g3v3704980, Lj6g3v1984450, Lj0g3v0090429, Lj0g3v0272629, Lj4g3v0768700, Lj1g3v4079420, Lj3g3v1530160, Lj1g3v4449200, Lj0g3v0203869, Lj3g3v2315270, Lj0g3v0275849, Lj1g3v4864330, Lj1g3v2883830, Lj0g3v0200959, Lj0g3v0038979, Lj0g3v0167759, Lj0g3v0243389, Lj0g3v0041639, Lj1g3v1598120,
Lj5g3v0471380, Lj5g3v0876020, Lj1g3v2580810, Lj4g3v0073850, Lj3g3v3033290, Lj2g3v0913110, Lj0g3v0118699, Lj3g3v2236830, Lj4g3v0685420, Lj5g3v0296190, Lj2g3v0894330, Lj0g3v0032969, Lj0g3v0149549, Lj0g3v0192839, Lj6g3v0920400, Lj6g3v0108680, Lj0g3v0135109, Lj0g3v0136359, Lj0g3v0113409, Lj2g3v0766380, Lj3g3v0966530, Lj0g3v0173079, Lj3g3v2887070, Lj2g3v3022840, Lj2g3v0301190,
Lj4g3v1881800, Lj0g3v0188649, Lj1g3v0129000, Lj1g3v0786040, Lj2g3v0632270, Lj2g3v3070850, Lj6g3v0896530, Lj4g3v0668190, Lj1g3v4538800, Lj2g3v0632670, Lj2g3v0934030, Lj2g3v0146570, Lj0g3v0040689, Lj0g3v0172569, Lj6g3v0753250, Lj1g3v0244500, Lj2g3v1691060, Lj6g3v1984470, Lj0g3v0140489, Lj3g3v2809330, Lj0g3v0016009, Lj6g3v0857920, Lj1g3v4288990, Lj4g3v0620770, Lj1g3v4830260,
Lj4g3v0484840, Lj2g3v1241140, Lj4g3v2800450, Lj6g3v0607210, Lj1g3v4578630, Lj3g3v1664620, Lj5g3v2241460.3, Lj3g3v1834250, Lj3g3v0755290, Lj4g3v0445590, Lj5g3v2111930, Lj4g3v1287330, Lj0g3v0259819, Lj3g3v1831930, Lj0g3v0126189, Lj1g3v0749140, Lj0g3v0121479, Lj0g3v0231889, Lj0g3v0167329, Lj0g3v0196669, Lj4g3v0450460, Lj5g3v0433740, Lj3g3v1953520, Lj2g3v0777330, Lj0g3v0195119,
Lj2g3v3007530, Lj0g3v0127769, Lj3g3v0370390, Lj2g3v1010180, Lj6g3v0898660, Lj4g3v1389460, Lj4g3v0340810, Lj0g3v0208319, Lj0g3v0186919, Lj0g3v0192559, Lj0g3v0177839, Lj1g3v0414780, Lj6g3v0898620, Lj0g3v0103229, Lj0g3v0229459, Lj1g3v5060400, Lj0g3v0194739, Lj5g3v1535570, Lj2g3v0914340, Lj0g3v0062589, Lj0g3v0160679, Lj3g3v1013210, Lj1g3v0118820, Lj0g3v0279599, Lj0g3v0187649,
Lj0g3v0247219, Lj6g3v0437340, Lj0g3v0103109, Lj1g3v2596950, Lj5g3v1004000, Lj0g3v0129469, Lj0g3v0140979, Lj0g3v0205519, Lj4g3v0523490, Lj1g3v4919920, Lj0g3v0248559, Lj0g3v0274949, Lj0g3v0206379, Lj2g3v1803120, Lj1g3v2297580, Lj4g3v0496760, Lj0g3v0060049, Lj1g3v4565040, Lj2g3v1349290, Lj3g3v3613650, Lj3g3v2809110, Lj0g3v0126859, Lj0g3v0072689, Lj0g3v0152339, Lj2g3v0435510,
Lj2g3v0934130, Lj4g3v1021110, Lj3g3v1953420, Lj0g3v0218739, Lj3g3v0826130, Lj6g3v1201210, Lj1g3v4955440, Lj0g3v0003489, Lj1g3v1548700, Lj0g3v0219939, Lj0g3v0037029, Lj0g3v0143729, Lj6g3v0029960, Lj0g3v0097699, Lj1g3v1060470, Lj1g3v1810060, Lj0g3v0145539, Lj2g3v2904760, Lj0g3v0078789, Lj1g3v1820920, Lj1g3v2297570, Lj0g3v0199459, Lj0g3v0153919, Lj0g3v0045419, Lj1g3v4289000,
Lj1g3v2143360, Lj4g3v1771590, Lj0g3v0069739, Lj2g3v2003090, Lj2g3v1803110, Lj3g3v3188370, Lj0g3v0156019, Lj4g3v0620220, Lj1g3v1932490, Lj2g3v1277540, Lj2g3v0621230, Lj1g3v3329540, Lj3g3v2668600, Lj1g3v0873000, Lj0g3v0242139, Lj2g3v1415020, Lj6g3v0433930, Lj1g3v0414770, Lj0g3v0203809, Lj6g3v1918180, Lj6g3v1382380, Lj2g3v0724280, Lj0g3v0079189, Lj5g3v0086240, Lj6g3v1538100,
Lj2g3v1192940, Lj1g3v1562480, Lj1g3v1078890, Lj0g3v0023119, Lj2g3v1069110, Lj4g3v1539310, Lj1g3v4703010, Lj2g3v2125010, Lj3g3v0755280, Lj1g3v3870660, Lj2g3v2183200, Lj0g3v0075729, Lj0g3v0161689, Lj2g3v2661610, Lj0g3v0160569, Lj6g3v0727860, Lj0g3v0123389, Lj1g3v0050910, Lj0g3v0177109, Lj0g3v0172579, Lj0g3v0057709, Lj5g3v1875240, Lj0g3v0046819, Lj4g3v1223670, Lj6g3v0040360,
Lj6g3v2218160, Lj2g3v2171710, Lj4g3v1479290, Lj0g3v0248289, Lj1g3v0605020, Lj0g3v0226249, Lj5g3v0975860, Lj0g3v0059859, Lj1g3v1387030, Lj3g3v1010910, Lj1g3v3716850, Lj0g3v0021809, Lj0g3v0021379, Lj2g3v0690090, Lj0g3v0234129, Lj0g3v0109879, Lj5g3v1602260, Lj4g3v0484200, Lj4g3v2861680, Lj5g3v2045230, Lj5g3v0526580, Lj6g3v1946380, Lj5g3v1015330, Lj6g3v0753200, Lj1g3v4916380,
Lj0g3v0016309, Lj3g3v3528610, Lj3g3v3188460, Lj0g3v0180799, Lj4g3v3114760, Lj3g3v0044260, Lj1g3v0548010, Lj5g3v2287440, Lj0g3v0238329, Lj1g3v1078940, Lj5g3v0296250, Lj0g3v0202809, Lj0g3v0083959, Lj5g3v0108770, Lj0g3v0286289, Lj0g3v0035669, Lj2g3v2904840, Lj0g3v0069719, Lj1g3v1650120, Lj2g3v2002360, Lj0g3v0274969, Lj0g3v0130989, Lj1g3v4695460, Lj0g3v0167099, Lj2g3v2089770,
Lj6g3v1707380, Lj3g3v3082320, Lj0g3v0258019, Lj2g3v3106090, Lj0g3v0179999, Lj1g3v1526150, Lj1g3v3975770, Lj2g3v1002600, Lj0g3v0095479, Lj0g3v0259059, Lj0g3v0254019, Lj0g3v0062029, Lj1g3v0364140, Lj6g3v0896510, Lj0g3v0242939, Lj0g3v0056919, Lj4g3v2800570, Lj4g3v0880280, Lj0g3v0070729, Lj4g3v0210350, Lj2g3v2878310, Lj0g3v0237109, Lj0g3v0153929, Lj0g3v0072169, Lj1g3v2581150,
Lj3g3v1729080, Lj2g3v3337330, Lj6g3v0777420, Lj5g3v2045700, Lj1g3v1060460, Lj0g3v0243909, Lj5g3v1914140, Lj0g3v0191639, Lj5g3v2263940, Lj1g3v4604390, Lj0g3v0047049, Lj3g3v0461210, Lj0g3v0198569, Lj3g3v0235200, Lj4g3v1772600, Lj1g3v4226840, Lj0g3v0060329, Lj0g3v0264199, Lj3g3v1865970, Lj3g3v0965950, Lj5g3v1498050, Lj4g3v0450180, Lj0g3v0086199, Lj1g3v4156070, Lj1g3v3020950,
Lj6g3v1211760, Lj3g3v1527590, Lj5g3v2166120, Lj0g3v0092239, Lj1g3v3328970, Lj4g3v0770910, Lj1g3v4864240, Lj0g3v0107829, Lj5g3v1003360, Lj5g3v0670280, Lj3g3v0381600, Lj4g3v2282950, Lj2g3v1068540, Lj0g3v0102009, Lj3g3v0938050, Lj3g3v0290510, Lj3g3v2889720, Lj0g3v0186899, Lj4g3v0119980, Lj2g3v1979700, Lj0g3v0278339, Lj0g3v0003939, Lj1g3v4317620, Lj6g3v0898630, Lj1g3v4554730,
Lj0g3v0144239
